Organism: Cucumis sativus
Source: MapMan bin assignment (MapMan store resource 536)

Genes assigned to this bin (1):
- csav3_5g014120

MapMan bin: Vesicle trafficking > multi-pathway trafficking regulation > vesicle tethering > RAB5-RAB7-dependent pathway > RAB5 plant-specific effector (PUF2)
Identifier: 22.5.2.5.4
Parent bin: Vesicle trafficking > multi-pathway trafficking regulation > vesicle tethering > RAB5-RAB7-dependent pathway
